# Neuroactive ligand signaling - Mus pahari (shrew mouse)
KEGG pathway mpah04082
Organism: Mus pahari (shrew mouse) (Eukaryotes > Animals > Mammals > Rodents)
Projected from a reference pathway through KEGG orthologs, so not all of it need apply to this organism.
Class: Environmental Information Processing > Signaling molecules and interaction

## Interactions and regulation (reference wiring, genes placed by orthology)
  Key: -> activation, -| inhibition, => induced expression, =| repressed expression, --- binding, -+- dissociation, ..> indirect effect, -/- lost interaction, ... state change.
  L-Glutamate is linked to Grm1/Grm5, Grm2 group (Grm2, Grm3, Grm4, Grm6, Grm7, Grm8), Grin3a group (Grin3a, Grin3b, Grin1, Grin2a, Grin2b, Grin2c, Grin2d), Gria1 group (Gria1, Gria2, Gria3, Gria4), Grik1 group (Grik1, Grik2, Grik3, Grik4, Grik5) and Slc1a1 group (Slc1a1, Slc1a2, Slc1a3, Slc1a6, Slc1a7) (relation type not given)
  Grm1/Grm5 -> 110336980 [GNAQ]; 110317699 [GNAS]/110317700 [GNAS]
  110336980 [GNAQ] -> Plcb4 group (Plcb4, Plcb2, Plcb1, Plcb3)
  Plcb4 group is linked to Prkca/Prkcb/Prkcg via Diacylglycerol
  110317699 [GNAS]/110317700 [GNAS] -> Adcy1 group (Adcy1, Adcy2, Adcy3, Adcy5, Adcy6, Adcy7, Adcy8, Adcy9, Adcy4)
  Adcy1 group is linked to Prkacb/Prkaca via 3',5'-Cyclic AMP
  Grm2 group -> Gnb5 group (Gnb5, Gnai3, Gnai2, Gnao1, Gnb1, Gnb2, Gnb3, Gng3, Gng4, Gng5, Gng7, Gng10, Gng11, Gngt1, Gngt2, Gng13, Gng2, Gng12, Gng14, Gnb4, Gng8, 110314435 [GNAI])
  Gnb5 group -| Adcy2 group (Adcy1, Adcy2, Adcy3, Adcy5, Adcy6, Adcy7, Adcy8, Adcy9, Adcy4, Gabrr3, Gabrr2, 110338813 [GABRR])
  Calcium cation/Sodium cation is linked to Grin3a group (relation type not given)
  Sodium cation is linked to Gria1 group (relation type not given)
  L-Adrenaline/L-Noradrenaline is linked to Adra1d/Adra1b/Adra1a, Adrb1/Adrb2, Adra2a/Adra2b/Adra2c and Slc6a2 (relation type not given)
  Adra1d/Adra1b/Adra1a -> Gna11/110336980 [GNAQ]
  Gna11/110336980 [GNAQ] -> Plcb4 group
  Adra2a/Adra2b/Adra2c -> Gnb5 group
  Gnb5 group -| Adcy1 group
  Adrb1/Adrb2 -> 110317699 [GNAS]/110317700 [GNAS]
  L-Adrenaline/L-Noradrenaline is linked to Slc18a2/Slc18a1 (relation type not given)
  Sodium cation/Calcium cation is linked to Grik1 group (relation type not given)
  L-Glutamate is linked to Slc17a6/Slc17a7/Slc17a8 (relation type not given)
  Histamine is linked to Hrh1, Hrh2 and Hrh3 (relation type not given)
  Hrh3 -> Gnb5 group
  Hrh2 -> 110317699 [GNAS]/110317700 [GNAS]
  Hrh1 -> Gna11/110336980 [GNAQ]
  Histamine is linked to Slc18a2/Slc18a1 (relation type not given)
  4-Aminobutanoate is linked to Gabbr2/Gabbr1, Gabrr3 group (Gabrr3, Gabrr2, Gabra3, Gabra5, Gabra2, Gabra4, Gabra1, Gabra6, Gabrb3, Gabrb1, Gabrb2, Gabrd, Gabre, Gabrg3, Gabrg1, Gabrg2, Gabrp, Gabrq, 110338813 [GABRR]) and Slc6a1 group (Slc6a1, Slc6a11, Slc6a12, Slc6a13) (relation type not given)
  Gabbr2/Gabbr1 -> Gnb5 group
  Glycine is linked to Glra1/Glrb/Glra3 and Slc6a9/Slc6a5 (relation type not given)
  Cl- is linked to Glra1/Glrb/Glra3 (relation type not given)
  4-Aminobutanoate is linked to Slc32a1 (relation type not given)
  ATP/ADP/UTP is linked to P2ry1 group (P2ry1, P2ry2, P2ry4, P2ry6) (relation type not given)
  P2ry1 group -> Gna11/110336980 [GNAQ]
  Acetylcholine is linked to Chrm1/Chrm3/Chrm5, Chrm2/Chrm4 and Chrna3 group (Chrna3, Chrna4, Chrna7, Chrnb2, Chrnb4, Chrna6) (relation type not given)
  Chrm2/Chrm4 -> Gnb5 group
  Chrm1/Chrm3/Chrm5 -> Gna11/110336980 [GNAQ]
  Glycine is linked to Slc32a1 (relation type not given)
  ADP/UDP-glucose is linked to P2ry13/P2ry12/P2ry14 (relation type not given)
  P2ry13/P2ry12/P2ry14 -> Gnb5 group
  ATP is linked to P2rx2 group (P2rx2, P2rx1, P2rx3, P2rx4, P2rx5, P2rx6) (relation type not given)
  ATP is linked to Adora1/Adora3 (relation type not given)
  Adora1/Adora3 -> 110317699 [GNAS]/110317700 [GNAS]
  Adenosine is linked to Adora2a/Adora2b (relation type not given)
  Adora2a/Adora2b -> Gnb5 group
  Sodium cation/Calcium cation is linked to P2rx2 group (relation type not given)
  Ache is linked to Chat via Choline
  Chat is linked to Slc18a3 via Acetylcholine
  Sodium cation/Calcium cation is linked to Chrna3 group (relation type not given)
  Pomc -> Mc3r/Mc4r
  Mc3r/Mc4r -> 110317699 [GNAS]/110317700 [GNAS]
  ATP is linked to Slc17a9 (relation type not given)
  Dopamine is linked to Drd1, Drd5, Drd2/Drd3/Drd4 and Slc6a3 (relation type not given)
  Drd1 -> 110336980 [GNAQ]
  Drd2/Drd3/Drd4 -> Gnb5 group
  Gnb5 group -| Adcy5
  Drd5 -> Gnal/110317699 [GNAS]/110317700 [GNAS]
  Gnal/110317699 [GNAS]/110317700 [GNAS] -> Adcy5
  Adcy5 is linked to Prkacb/Prkaca via 3',5'-Cyclic AMP
  Dopamine is linked to Slc18a2/Slc18a1 (relation type not given)
  Agrp -| Mc3r/Mc4r
  Pomc -> Ogfr group (Ogfr, Ogfrl1, Oprd1, Oprk1, Oprl1, Oprm1)
  Ogfr group -> Gnb5 group
  Pdyn -> Ogfr group
  Penk -> Ogfr group
  Pnoc -> Ogfr group
  Tac4/Tac1 -> Tacr1
  Tacr1 -> Gna11/110336980 [GNAQ]
  Serotonin is linked to Htr2c/Htr2b/Htr2a, Htr4/Htr6/Htr7, Htr1d group (Htr1d, Htr1b, Htr1a, Htr1f, Htr5a, 110322554 [HTR5]), Htr3a/Htr3b and Slc6a4 (relation type not given)
  Htr1d group -> Gnb5 group
  Htr4/Htr6/Htr7 -> 110317699 [GNAS]/110317700 [GNAS]
  Htr2c/Htr2b/Htr2a -> Gna11/110336980 [GNAQ]
  Tac1 -> Tacr2
  Tacr2 -> Gna11/110336980 [GNAQ]
  Tac3 -> Tacr3
  Tacr3 -> Gna11/110336980 [GNAQ]
  Sodium cation is linked to Htr3a/Htr3b (relation type not given)
  Serotonin is linked to Slc18a2/Slc18a1 (relation type not given)

## Genes
  Chat (110325356): choline O-acetyltransferase [K00623; EC 2.3.1.6]
  Ache (110312838): acetylcholinesterase [K01049; EC 3.1.1.7]
  Prkca (110332714): protein kinase [K02677; EC 2.7.11.13]
  Chrm1 (110331831): muscarinic acetylcholine receptor M1 [K04129]
  Chrm2 (110316713): muscarinic acetylcholine receptor M2 [K04130]
  Chrm3 (110333959): muscarinic acetylcholine receptor M3 [K04131]
  Chrm4 (110319039): muscarinic acetylcholine receptor M4 [K04132]
  Chrm5 (110318980): muscarinic acetylcholine receptor M5 [K04133]
  Adra1a (110325784): alpha-1A adrenergic receptor [K04135]
  Adra1b (110332008): alpha-1B adrenergic receptor [K04136]
  Adra1d (110319271): alpha-1D adrenergic receptor [K04137]
  Adra2a (110323161): alpha-2A adrenergic receptor [K04138]
  Adra2b (110319403): alpha-2B adrenergic receptor [K04139]
  Adra2c (110330905): alpha-2C adrenergic receptor [K04140]
  Adrb1 (110333803): beta-1 adrenergic receptor [K04141]
  Adrb2 (110333506): beta-2 adrenergic receptor [K04142]
  Drd1 (110334152): D(1A) dopamine receptor [K04144]
  Drd2 (110327760): D(2) dopamine receptor [K04145]
  Drd3 (110329875): D(3) dopamine receptor isoform X1 [K04146]
  Drd4 (110336331): D(4) dopamine receptor [K04147]
  Hrh1 (110316991): histamine H1 receptor [K04149]
  Hrh2 (110334127): histamine H2 receptor isoform X1 [K04150]
  Hrh3 (110318553): histamine H3 receptor isoform X1 [K04151]
  Htr1d (110323667): 5-hydroxytryptamine receptor 1D [K04153]
  Htr1b (110328160): 5-hydroxytryptamine receptor 1B [K04153]
  Htr1a (110329088): 5-hydroxytryptamine receptor 1A [K04153]
  Htr1f (110329910): 5-hydroxytryptamine receptor 1F [K04153]
  Htr2c (110313621): 5-hydroxytryptamine receptor 2C [K04157]
  Htr2b (110321310): 5-hydroxytryptamine receptor 2B [K04157]
  Htr2a (110325595): 5-hydroxytryptamine receptor 2A [K04157]
  Htr4 (110333064): 5-hydroxytryptamine receptor 4 isoform X1 [K04160]
  Htr5a (110317216): 5-hydroxytryptamine receptor 5A [K04161]
  110322554: 5-hydroxytryptamine receptor 5B [K04161]
  Htr6 (110323713): 5-hydroxytryptamine receptor 6 [K04162]
  Htr7 (110327986): 5-hydroxytryptamine receptor 7 isoform X1 [K04163]
  Mc3r (110318926): melanocortin receptor 3 [K04201]
  Mc4r (110333345): melanocortin receptor 4 [K04202]
  Oprd1 (110323128): delta-type opioid receptor [K04213]
  Oprk1 (110338699): kappa-type opioid receptor isoform X1 [K04214]
  Oprm1 (110337855): mu-type opioid receptor isoform X1 [K04215]
  Oprl1 (110317920): nociceptin receptor isoform X1 [K04216]
  Tacr1 (110316609): substance-P receptor [K04222]
  Tacr2 (110326868): substance-K receptor [K04223]
  Tacr3 (110320542): neuromedin-K receptor [K04224]
  Adora1 (110321257): adenosine receptor A1 isoform X1 [K04265]
  Adora2a (110326786): adenosine receptor A2a [K04266]
  Adora2b (110332259): adenosine receptor A2b [K04267]
  Adora3 (110320601): adenosine receptor A3 isoform X1 [K04268]
  P2ry2 (110330531): P2Y purinoceptor 2 [K04269]
  P2ry1 (110320415): P2Y purinoceptor 1 [K04270]
  P2ry4 (110314202): P2Y purinoceptor 4 [K04271]
  P2ry6 (110339139): P2Y purinoceptor 6 [K04272]
  P2ry12 (110319875): P2Y purinoceptor 12 [K04298]
  P2ry14 (110319876): P2Y purinoceptor 14 [K04299]
  Prkacb (110320995): cAMP-dependent protein kinase catalytic subunit beta isoform X1 [K04345; EC 2.7.11.11]
  Prkaca (110337220): cAMP-dependent protein kinase catalytic subunit alpha isoform X1 [K04345; EC 2.7.11.11]
  Gng12 (110314464): guanine nucleotide-binding protein G(I)/G(S)/G(O) subunit gamma-12 [K04347]
  Gng14 (110337711): uncharacterized LOC105372280 homolog [K04347]
  Gnao1 (110337832): guanine nucleotide-binding protein G(o) subunit alpha isoform X1 [K04534]
  Gnb1 (110323886): guanine nucleotide-binding protein G(I)/G(S)/G(T) subunit beta-1 [K04536]
  Gnb2 (110339066): guanine nucleotide-binding protein G(I)/G(S)/G(T) subunit beta-2 [K04537]
  Gnb4 (110319942): guanine nucleotide-binding protein subunit beta-4 isoform X1 [K04538]
  Gnb5 (110327390): guanine nucleotide-binding protein subunit beta-5 [K04539]
  Gng3 (110328669): guanine nucleotide-binding protein G(I)/G(S)/G(O) subunit gamma-3 [K04540]
  Gng4 (110333990): guanine nucleotide-binding protein G(I)/G(S)/G(O) subunit gamma-4 [K04541]
  Gng5 (110320648): guanine nucleotide-binding protein G(I)/G(S)/G(O) subunit gamma-5 [K04542]
  Gng7 (110326936): guanine nucleotide-binding protein G(I)/G(S)/G(O) subunit gamma-7 [K04543]
  Gng8 (110336982): guanine nucleotide-binding protein G(I)/G(S)/G(O) subunit gamma-8 [K04544]
  Gng10 (110323053): guanine nucleotide-binding protein G(I)/G(S)/G(O) subunit gamma-10 [K04545]
  Gng11 (110316700): guanine nucleotide-binding protein G(I)/G(S)/G(O) subunit gamma-11 [K04546]
  Gng13 (110338062): guanine nucleotide-binding protein G(I)/G(S)/G(O) subunit gamma-13 [K04547]
  Gngt1 (110317162): guanine nucleotide-binding protein G(T) subunit gamma-T1 [K04548]
  Gngt2 (110331696): guanine nucleotide-binding protein G(I)/G(S)/G(O) subunit gamma-T2 [K04549]
  Grm1 (110338039): metabotropic glutamate receptor 1 isoform X1 [K04603]
  Grm5 (110318463): metabotropic glutamate receptor 5 isoform X1 [K04604]
  Grm2 (110327893): metabotropic glutamate receptor 2 isoform X1 [K04605]
  Grm3 (110316261): metabotropic glutamate receptor 3 isoform X1 [K04606]
  Grm4 (110337902): metabotropic glutamate receptor 4 isoform X1 [K04607]
  Grm6 (110332056): metabotropic glutamate receptor 6 [K04608]
  Grm7 (110315966): metabotropic glutamate receptor 7 isoform X1 [K04609]
  Grm8 (110314875): metabotropic glutamate receptor 8 isoform X1 [K04610]
  Gabbr2 (110323012): gamma-aminobutyric acid type [K04615]
  Gabbr1 (110335829): gamma-aminobutyric acid type [K04615]
  110314435: guanine nucleotide-binding protein G(i) subunit alpha-1 isoform X1 [K04630]
  Gnai3 (110319821): guanine nucleotide-binding protein G(k) subunit alpha [K04630]
  Gnai2 (110327202): guanine nucleotide-binding protein G(i) subunit alpha-2 isoform X1 [K04630]
  110317699: guanine nucleotide-binding protein G(s) subunit alpha isoforms XLas isoform X1 [K04632]
  110317700: neuroendocrine secretory protein 55 [K04632]
  Gnal (110332897): guanine nucleotide-binding protein G(olf) subunit alpha isoform X1 [K04633]
  110336980: guanine nucleotide-binding protein G(q) subunit alpha [K04634]
  Gna11 (110326239): guanine nucleotide-binding protein subunit alpha-11 [K04635]
  Chrna3 (110328342): neuronal acetylcholine receptor subunit alpha-3 [K04805]
  Chrna4 (110317618): neuronal acetylcholine receptor subunit alpha-4 [K04806]
  Chrna6 (110336682): neuronal acetylcholine receptor subunit alpha-6 [K04808]
  Chrna7 (110323262): neuronal acetylcholine receptor subunit alpha-7 isoform X1 [K04809]
  Chrnb2 (110320332): neuronal acetylcholine receptor subunit beta-2 [K04813]
  Chrnb4 (110328007): neuronal acetylcholine receptor subunit beta-4 [K04815]
  Htr3a (110328154): 5-hydroxytryptamine receptor 3 [K04819]
  Htr3b (110328603): 5-hydroxytryptamine receptor 3 [K04819]
  Slc6a1 (110315972): sodium- and chloride-dependent GABA transporter 1 [K05034]
  Slc6a2 (110337413): sodium-dependent noradrenaline transporter [K05035]
  Slc6a3 (110328936): sodium-dependent dopamine transporter [K05036]
  Slc6a4 (110331712): sodium-dependent serotonin transporter [K05037]
  Slc6a9 (110322854): sodium- and chloride-dependent glycine transporter 1 isoform X1 [K05038]
  Slc6a5 (110323178): sodium- and chloride-dependent glycine transporter 2 isoform X1 [K05038]
  Slc6a11 (110316250): sodium- and chloride-dependent GABA transporter 3 [K05044]
  Slc6a12 (110316265): sodium- and chloride-dependent betaine transporter isoform X1 [K05045]
  Slc6a13 (110316145): sodium- and chloride-dependent GABA transporter 2 isoform X1 [K05046]
  Gabra3 (110313378): gamma-aminobutyric acid receptor subunit alpha-3 [K05175]
  Gabra5 (110320156): gamma-aminobutyric acid receptor subunit alpha-5 [K05175]
  Gabra2 (110330485): gamma-aminobutyric acid receptor subunit alpha-2 isoform X1 [K05175]
  Gabra4 (110330543): gamma-aminobutyric acid receptor subunit alpha-4 isoform X1 [K05175]
  Gabra1 (110331497): gamma-aminobutyric acid receptor subunit alpha-1 isoform X1 [K05175]
  Gabra6 (110331564): gamma-aminobutyric acid receptor subunit alpha-6 isoform X1 [K05175]
  Gabrb3 (110321213): gamma-aminobutyric acid receptor subunit beta-3 isoform X1 [K05181]
  Gabrb1 (110330612): gamma-aminobutyric acid receptor subunit beta-1 isoform X1 [K05181]
  Gabrb2 (110331758): gamma-aminobutyric acid receptor subunit beta-2 isoform X1 [K05181]
  Gabrd (110323548): gamma-aminobutyric acid receptor subunit delta [K05184]
  Gabre (110314340): gamma-aminobutyric acid receptor subunit epsilon [K05185]
  Gabrg3 (110324245): gamma-aminobutyric acid receptor subunit gamma-3 [K05186]
  Gabrg1 (110330497): gamma-aminobutyric acid receptor subunit gamma-1 [K05186]
  Gabrg2 (110331367): gamma-aminobutyric acid receptor subunit gamma-2 isoform X1 [K05186]
  Gabrp (110331949): gamma-aminobutyric acid receptor subunit pi isoform X1 [K05189]
  Gabrr3 (110329900): gamma-aminobutyric acid receptor subunit rho-3 [K05190]
  110338813: gamma-aminobutyric acid receptor subunit rho [K05190]
  Gabrr2 (110338865): gamma-aminobutyric acid receptor subunit rho-2 [K05190]
  Gabrq (110314086): gamma-aminobutyric acid receptor subunit theta [K05192]
  Glra1 (110331539): glycine receptor subunit alpha-1 isoform X1 [K05193]
  Glra3 (110336609): glycine receptor subunit alpha-3 isoform X1 [K05195]
  Glrb (110319814): glycine receptor subunit beta isoform X1 [K05196]
  Gria1 (110331056): glutamate receptor 1 isoform X1 [K05197]
  Gria2 (110320188): glutamate receptor 2 isoform X1 [K05198]
  Gria3 (110314078): glutamate receptor 3 isoform X1 [K05199]
  Gria4 (110327159): glutamate receptor 4 isoform X1 [K05200]
  Grik1 (110329864): glutamate receptor ionotropic, kainate 1 isoform X1 [K05201]
  Grik2 (110326190): glutamate receptor ionotropic, kainate 2 isoform X1 [K05202]
  Grik3 (110322782): glutamate receptor ionotropic, kainate 3 isoform X1 [K05203]
  Grik4 (110327197): glutamate receptor ionotropic, kainate 4 [K05204]
  Grik5 (110336210): glutamate receptor ionotropic, kainate 5 isoform X1 [K05205]
  Grin1 (110319261): glutamate receptor ionotropic, NMDA 1 isoform X1 [K05208]
  Grin2a (110329701): glutamate receptor ionotropic, NMDA 2A [K05209]
  Grin2b (110316284): glutamate receptor ionotropic, NMDA 2B [K05210]
  Grin2c (110331735): glutamate receptor ionotropic, NMDA 2C [K05211]
  Grin2d (110319211): glutamate receptor ionotropic, NMDA 2D [K05212]
  Grin3a (110322986): glutamate receptor ionotropic, NMDA 3A isoform X1 [K05213]
  Grin3b (110326314): glutamate receptor ionotropic, NMDA 3B [K05214]
  P2rx1 (110332027): P2X purinoceptor 1 [K05215]
  P2rx2 (110312899): P2X purinoceptor 2 isoform X1 [K05216]
  P2rx3 (110318607): P2X purinoceptor 3 [K05217]
  P2rx4 (110312799): P2X purinoceptor 4 isoform X1 [K05218]
  P2rx5 (110332026): P2X purinoceptor 5 [K05219]
  P2rx6 (110329666): P2X purinoceptor 6 isoform X1 [K05221]
  Pomc (110324728): pro-opiomelanocortin [K05228]
  Agrp (110337734): agouti related protein [K05231]
  Tac1 (110316540): protachykinin-1 isoform X1 [K05239]
  Tac3 (110327000): tachykinin-3 [K05240]
  Tac4 (110331049): LOW QUALITY PROTEIN: tachykinin-4 [K05241]
  Slc1a1 (110320982): excitatory amino acid transporter 3 [K05612]
  Slc1a2 (110317544): excitatory amino acid transporter 2 isoform X1 [K05613]
  Slc1a3 (110328755): excitatory amino acid transporter 1 isoform X1 [K05614]
  Slc1a6 (110326465): excitatory amino acid transporter 4 [K05617]
  Slc1a7 (110323150): excitatory amino acid transporter 5 [K05618]
  Drd5 (110330906): D(1B) dopamine receptor [K05840]
  Plcb4 (110317815): 1-phosphatidylinositol 4,5-bisphosphate phosphodiesterase beta-4 [K05858; EC 3.1.4.11]
  Plcb2 (110318415): 1-phosphatidylinositol 4,5-bisphosphate phosphodiesterase beta-2 isoform X1 [K05858; EC 3.1.4.11]
  Plcb1 (110319646): 1-phosphatidylinositol 4,5-bisphosphate phosphodiesterase beta-1 isoform X1 [K05858; EC 3.1.4.11]
  Plcb3 (110336671): 1-phosphatidylinositol 4,5-bisphosphate phosphodiesterase beta-3 isoform X1 [K05858; EC 3.1.4.11]
  Gnb3 (110315943): guanine nucleotide-binding protein G(I)/G(S)/G(T) subunit beta-3 isoform X1 [K07825]
  Gng2 (110325248): guanine nucleotide-binding protein G(I)/G(S)/G(O) subunit gamma-2 [K07826]
  Adcy1 (110330584): adenylate cyclase type 1 [K08041; EC 4.6.1.1]
  Adcy2 (110328764): adenylate cyclase type 2 [K08042; EC 4.6.1.1]
  Adcy3 (110324646): adenylate cyclase type 3 [K08043; EC 4.6.1.1]
  Adcy4 (110325439): adenylate cyclase type 4 [K08044; EC 4.6.1.1]
  Adcy5 (110329393): adenylate cyclase type 5 [K08045; EC 4.6.1.1]
  Adcy6 (110334500): adenylate cyclase type 6 isoform X1 [K08046; EC 4.6.1.1]
  Adcy7 (110337453): adenylate cyclase type 7 [K08047; EC 4.6.1.1]
  Adcy8 (110334612): adenylate cyclase type 8 isoform X1 [K08048; EC 4.6.1.1]
  Adcy9 (110329624): adenylate cyclase type 9 isoform X1 [K08049; EC 4.6.1.1]
  Slc18a2 (110333946): synaptic vesicular amine transporter [K08155]
  Slc18a1 (110336763): chromaffin granule amine transporter [K08155]
  P2ry13 (110319877): P2Y purinoceptor 13 [K08388]
  Slc17a6 (110322538): vesicular glutamate transporter 2 [K12302]
  Slc17a7 (110324671): vesicular glutamate transporter 1 isoform X1 [K12302]
  Slc17a8 (110326645): vesicular glutamate transporter 3 isoform X1 [K12302]
  Slc17a9 (110319398): solute carrier family 17 member 9 [K12303]
  Slc5a7 (110335824): high affinity choline transporter 1 [K14387]
  Slc18a3 (110325358): vesicular acetylcholine transporter [K14636]
  Slc32a1 (110318258): vesicular inhibitory amino acid transporter [K15015]
  Pdyn (110319450): proenkephalin-B [K15840]
  Penk (110338829): proenkephalin-A [K18832]
  Prkcb (110320075): protein kinase [K19662; EC 2.7.11.13]
  Prkcg (110336366): protein kinase [K19663; EC 2.7.11.13]
  Pnoc (110325645): prepronociceptin isoform X1 [K25696]
  Ogfr (110318517): LOW QUALITY PROTEIN: opioid growth factor receptor [K27951]
  Ogfrl1 (110322234): opioid growth factor receptor-like protein 1 isoform X1 [K27951]
